Chromatin organisation > post-translational histone modification > histone deacetylation
Helianthus annuus, MapMan bin assignment (PLAZA 5.0)

Identifier: 12.3.2
Parent bin: Chromatin organisation > post-translational histone modification
Child terms with annotated genes: Chromatin organisation > post-translational histone modification > histone deacetylation > HD1 histone deacetylase family (36); Chromatin organisation > post-translational histone modification > histone deacetylation > HD2 histone deacetylase (4); Chromatin organisation > post-translational histone modification > histone deacetylation > SIRTUIN histone deacetylase (4)

Chromatin organisation > post-translational histone modification > histone deacetylation > HD1 histone deacetylase family (36):
HanXRQChr01g0009441, HanXRQChr01g0019731, HanXRQChr02g0059831, HanXRQChr03g0070471, HanXRQChr04g0103361, HanXRQChr04g0112511, HanXRQChr04g0122121, HanXRQChr05g0133391, HanXRQChr06g0165931, HanXRQChr06g0169271, HanXRQChr08g0235101, HanXRQChr09g0251781, HanXRQChr09g0265741, HanXRQChr09g0268471, HanXRQChr09g0269881, HanXRQChr10g0300651, HanXRQChr11g0323301, HanXRQChr11g0336971, HanXRQChr11g0345901, HanXRQChr12g0357391, HanXRQChr12g0385641, HanXRQChr13g0416051, HanXRQChr14g0433381, HanXRQChr14g0448871, HanXRQChr14g0449681,
HanXRQChr14g0457261, HanXRQChr15g0474281, HanXRQChr15g0476041, HanXRQChr16g0502421, HanXRQChr16g0508521, HanXRQChr16g0509581, HanXRQChr16g0512191, HanXRQChr17g0533501, HanXRQChr17g0538441, HanXRQChr17g0547271, HanXRQChr17g0570321

Chromatin organisation > post-translational histone modification > histone deacetylation > HD2 histone deacetylase (4):
HanXRQChr01g0028841 HanXRQChr02g0054811 HanXRQChr02g0055001 HanXRQChr11g0351131

Chromatin organisation > post-translational histone modification > histone deacetylation > SIRTUIN histone deacetylase (4):
HanXRQChr01g0019111, HanXRQChr03g0075041, HanXRQChr05g0160111, HanXRQChr15g0472961
